RNA processing > RNA modification > tRNA methylation > TRM6-TRM61 tRNA adenosine-methyltransferase complex
Triticum dicoccoides, MapMan bin assignment (PLAZA 5.0)

Identifier: 16.5.7.1
Parent bin: RNA processing > RNA modification > tRNA methylation
Child terms with annotated genes: RNA processing > RNA modification > tRNA methylation > TRM6-TRM61 tRNA adenosine-methyltransferase complex > component TRM61 (2); RNA processing > RNA modification > tRNA methylation > TRM6-TRM61 tRNA adenosine-methyltransferase complex > component TRM6 (3)

RNA processing > RNA modification > tRNA methylation > TRM6-TRM61 tRNA adenosine-methyltransferase complex > component TRM61 (2):
LOC119354870 LOC119363997

RNA processing > RNA modification > tRNA methylation > TRM6-TRM61 tRNA adenosine-methyltransferase complex > component TRM6 (3):
LOC119352638, TRIDC3AG000690, TRIDC3BG003460
